A KEGG organism pathway
Organism: Tistrella bauzanensis L16
Derived from the reference map by orthology, which does not show that the pathway is active here.
Only part of this genome's gene assignments is listed here.

## Reactions
Orotate + 5-Phospho-alpha-D-ribose 1-diphosphate <=> Orotidine 5'-phosphate. Orotidine 5'-phosphate + Diphosphate <=> Orotate + 5-Phospho-alpha-D-ribose 1-diphosphate (R01870, EC 2.4.2.10). Catalysed by orotate phosphoribosyltransferase: pyrE (P7L64_12450).
dTMP => dTDP. ATP + dTMP <=> ADP + dTDP (R02094, EC 2.7.4.9). Catalysed by dTMP kinase: tmk (P7L64_13495).
dUMP => dUDP. ATP + dUMP <=> ADP + dUDP (R02098, EC 2.7.4.9). Catalysed by dTMP kinase: tmk.
dTTP => dTMP. dTTP + H2O <=> dTMP + Diphosphate (R11323, EC 3.6.1.9). Catalysed by nucleoside triphosphate diphosphatase: mazG (P7L64_13555).
UTP => UMP. UTP + H2O <=> UMP + Diphosphate (R00662, EC 3.6.1.9). Catalysed by nucleoside triphosphate diphosphatase: mazG.
CTP => CMP. CTP + H2O <=> CMP + Diphosphate (R00515, EC 3.6.1.9). Catalysed by nucleoside triphosphate diphosphatase: mazG.
dCTP => dUTP. dCTP + H2O <=> dUTP + Ammonia (R02325, EC 3.5.4.13). Catalysed by dCTP deaminase: dcd (P7L64_16400).

Name of this pathway: Pyrimidine metabolism - Tistrella bauzanensis L16
KEGG pathway tbj00240
Class: Metabolism > Nucleotide metabolism
